Organism: Gossypium hirsutum
Source: MapMan bin assignment (PLAZA 5.0)

HECT-type (26):
Gohir.A01G002700, Gohir.A01G092100, Gohir.A01G167600, Gohir.A01G211500, Gohir.A04G076800, Gohir.A05G174800, Gohir.A05G218400, Gohir.A05G264300, Gohir.A06G030900, Gohir.A06G153300, Gohir.A09G241400, Gohir.A10G175700, Gohir.A12G037600, Gohir.D01G002400, Gohir.D01G062300, Gohir.D01G158700, Gohir.D01G200300, Gohir.D04G115800, Gohir.D05G177800, Gohir.D05G221100, Gohir.D05G266800, Gohir.D06G030100, Gohir.D06G160100, Gohir.D09G242100, Gohir.D10G182300,
Gohir.D12G034800

U-Box (138):
Gohir.A10G095500, Gohir.D07G140900, Gohir.D12G274000, Gohir.A07G135900, Gohir.A07G197800, Gohir.D13G086400, Gohir.D11G234400, Gohir.D13G040100, Gohir.D11G147533, Gohir.A10G239100, Gohir.A07G217800, Gohir.A07G160300, Gohir.D12G072400, Gohir.D08G229200, Gohir.D12G076100, Gohir.D01G148900, Gohir.A02G166300, Gohir.A12G075033, Gohir.A11G141100, Gohir.D03G013700, Gohir.D05G096500, Gohir.A06G134000, Gohir.D11G189900, Gohir.A02G153900, Gohir.A09G099900,
Gohir.D10G105900, Gohir.D10G034700, Gohir.A12G273300, Gohir.A10G182500, Gohir.A05G087700, Gohir.D07G166100, Gohir.A01G020000, Gohir.D09G130001, Gohir.D11G060000, Gohir.D03G126600, Gohir.A01G153100, Gohir.D09G089800, Gohir.D01G145900, Gohir.A11G218700, Gohir.A01G161300, Gohir.A09G100000, Gohir.D07G117000, Gohir.A09G187000, Gohir.A09G221500, Gohir.A03G112300, Gohir.D11G175200, Gohir.A07G097101, Gohir.D11G147500, Gohir.A01G103600, Gohir.A08G212200,
Gohir.D09G099400, Gohir.D04G091616, Gohir.D02G071500, Gohir.A03G127500, Gohir.A03G188400, Gohir.D02G163200, Gohir.D10G211500, Gohir.A06G024700, Gohir.D09G099300, Gohir.A02G004300, Gohir.D03G026400, Gohir.D07G166200, Gohir.A12G077900, Gohir.D07G204100, Gohir.A01G128175, Gohir.A09G133700, Gohir.A11G055900, Gohir.A07G113400, Gohir.D13G012500, Gohir.D05G311800, Gohir.A10G083514, Gohir.D01G103400, Gohir.A07G149200, Gohir.D07G101600, Gohir.A07G160100,
Gohir.D01G018600, Gohir.A11G141000, Gohir.A09G075000, Gohir.D10G251000, Gohir.A13G102700, Gohir.A11G131400, Gohir.A13G089000, Gohir.A11G225800, Gohir.D09G223600, Gohir.D07G219700, Gohir.A12G158700, Gohir.A03G153400, Gohir.D02G176200, Gohir.D07G155300, Gohir.D05G080800, Gohir.A10G203400, Gohir.D13G026800, Gohir.D09G130101, Gohir.D13G105900, Gohir.D02G004700, Gohir.D04G091600, Gohir.D09G180700, Gohir.A11G169000, Gohir.D01G088900, Gohir.A13G028000,
Gohir.D02G071400, Gohir.D10G189200, Gohir.D05G088800, Gohir.D11G137100, Gohir.A05G263300, Gohir.D10G092500, Gohir.D02G151000, Gohir.D09G074800, Gohir.A01G201100, Gohir.A03G140500, Gohir.D12G271500, Gohir.A11G183400, Gohir.D02G209100, Gohir.A13G041400, Gohir.A04G057200, Gohir.A12G067900, Gohir.A09G089700, Gohir.A10G034000, Gohir.D05G265600, Gohir.A03G041500, Gohir.D09G129900, Gohir.D10G117300, Gohir.A09G133800, Gohir.D06G021800, Gohir.D07G224900,
Gohir.A05G096300, Gohir.A10G149500, Gohir.A07G213500, Gohir.D11G205000, Gohir.A02G065600, Gohir.A01G115000, Gohir.D06G139000, Gohir.A05G311000, Gohir.A05G077950, Gohir.D02G136900, Gohir.A13G011600, Gohir.D01G191000, Gohir.A12G271000

RING-domain (526):
Gohir.A08G140601, Gohir.A11G021500, Gohir.D08G228700, Gohir.D12G151300, Gohir.A07G059400, Gohir.A05G183550, Gohir.A03G080900, Gohir.A08G211900, Gohir.D12G016400, Gohir.A05G121300, Gohir.D07G182600, Gohir.D05G089900, Gohir.A05G388200, Gohir.D09G146100, Gohir.D05G164800, Gohir.D10G123500, Gohir.D09G146500, Gohir.D11G029900, Gohir.A05G162000, Gohir.D07G146800, Gohir.A04G068600, Gohir.D08G228601, Gohir.D12G201400, Gohir.A02G077100, Gohir.A07G075500,
Gohir.D11G078850, Gohir.D01G023427, Gohir.A03G155600, Gohir.A09G011700, Gohir.D08G161600, Gohir.A06G179300, Gohir.D12G212000, Gohir.A09G084200, Gohir.D01G050950, Gohir.D03G134000, Gohir.A11G031100, Gohir.A13G005500, Gohir.D11G331600, Gohir.A11G040900, Gohir.A03G044600, Gohir.D12G084400, Gohir.D04G028600, Gohir.D11G343700, Gohir.D01G100200, Gohir.A01G153800, Gohir.D10G030700, Gohir.A10G102101, Gohir.D12G111300, Gohir.A11G324460, Gohir.A13G061200,
Gohir.A11G268300, Gohir.D02G139800, Gohir.A13G005000, Gohir.A01G026200, Gohir.D02G156701, Gohir.D11G115000, Gohir.A01G215600, Gohir.A12G023000, Gohir.D08G043900, Gohir.D08G065600, Gohir.D04G045200, Gohir.A06G020000, Gohir.D12G180000, Gohir.D08G040700, Gohir.A10G111700, Gohir.D13G134300, Gohir.D05G358100, Gohir.D11G218350, Gohir.D13G004700, Gohir.D09G182850, Gohir.D13G104900, Gohir.A12G006800, Gohir.A11G022900, Gohir.A08G211700, Gohir.D11G124766,
Gohir.D13G169300, Gohir.D08G034601, Gohir.D12G136700, Gohir.A09G154200, Gohir.D11G090300, Gohir.A10G024400, Gohir.D03G126400, Gohir.A07G140300, Gohir.D05G225600, Gohir.D04G122200, Gohir.A11G086100, Gohir.A12G133200, Gohir.A13G173400, Gohir.D11G101700, Gohir.D05G313800, Gohir.D10G072700, Gohir.D09G165500, Gohir.A10G045400, Gohir.D12G228200, Gohir.D05G122300, Gohir.D11G022500, Gohir.D11G178800, Gohir.D04G052100, Gohir.A05G064400, Gohir.A08G077300,
Gohir.A09G115250, Gohir.D05G146850, Gohir.A06G065500, Gohir.D01G140000, Gohir.D06G018500, Gohir.A06G142300, Gohir.D11G273500, Gohir.A05G370300, Gohir.D11G081500, Gohir.D12G006200, Gohir.A04G109100, Gohir.A04G104100, Gohir.A09G128600, Gohir.A11G237850, Gohir.A02G174100, Gohir.A08G044700, Gohir.A13G178200, Gohir.D13G229700, Gohir.A11G077100, Gohir.D10G046600, Gohir.D11G223100, Gohir.D01G179200, Gohir.A07G218900, Gohir.D07G080000, Gohir.A13G235250,
Gohir.A12G084000, Gohir.A07G224300, Gohir.A05G354100, Gohir.D11G248320, Gohir.A08G179200, Gohir.A03G103100, Gohir.A12G049300, Gohir.D07G231600, Gohir.A12G103600, Gohir.D05G067000, Gohir.D07G103900, Gohir.D05G331400, Gohir.A05G222900, Gohir.D11G306400, Gohir.A01G039400, Gohir.D13G130300, Gohir.A13G087600, Gohir.A12G225700, Gohir.A08G032400, Gohir.D11G118700, Gohir.D02G125900, Gohir.A12G086000, Gohir.A07G099700, Gohir.A08G155750, Gohir.D03G005700,
Gohir.A08G235300, Gohir.D10G115900, Gohir.D08G097000, Gohir.D11G021200, Gohir.D09G227184, Gohir.A08G101500, Gohir.D13G060700, Gohir.A05G312300, Gohir.A01G137578, Gohir.D01G013700, Gohir.A05G388700, Gohir.D08G136400, Gohir.A01G064500, Gohir.D08G138700, Gohir.D05G102100, Gohir.A03G080912, Gohir.D05G207533, Gohir.D04G059000, Gohir.A12G112400, Gohir.A06G001200, Gohir.A13G080200, Gohir.A04G029100, Gohir.D08G112100, Gohir.D08G067801, Gohir.D04G161900,
Gohir.A13G074700, Gohir.A11G161500, Gohir.D11G278200, Gohir.D08G153400, Gohir.D02G090901, Gohir.A12G207900, Gohir.D09G124600, Gohir.A09G199500, Gohir.A12G209300, Gohir.D11G137000, Gohir.D10G188900, Gohir.A12G125300, Gohir.D10G156800, Gohir.D04G028200, Gohir.A08G033200, Gohir.D13G005200, Gohir.D11G015200, Gohir.D13G040300, Gohir.A13G138000, Gohir.A01G064140, Gohir.D04G156100, Gohir.A05G068700, Gohir.D08G054400, Gohir.D04G028300, Gohir.A05G288400,
Gohir.D04G028101, Gohir.A13G211100, Gohir.D06G108000, Gohir.A07G175600, Gohir.D09G053500, Gohir.D08G197800, Gohir.A07G097900, Gohir.D07G008000, Gohir.A04G114700, Gohir.D13G180200, Gohir.D02G178700, Gohir.A03G132400, Gohir.D05G071700, Gohir.A13G174400, Gohir.D12G210100, Gohir.A05G388500, Gohir.A11G109600, Gohir.A10G030100, Gohir.D04G063800, Gohir.A09G150900, Gohir.A01G146800, Gohir.A07G037100, Gohir.A03G018201, Gohir.D13G112400, Gohir.D01G087600,
Gohir.D10G025100, Gohir.A10G048000, Gohir.1Z049347, Gohir.A05G084600, Gohir.D13G212200, Gohir.A10G183100, Gohir.D01G051600, Gohir.D01G023496, Gohir.D05G309500, Gohir.D12G047500, Gohir.A12G058800, Gohir.A01G093500, Gohir.A08G137833, Gohir.A04G046600, Gohir.D11G044200, Gohir.D12G260600, Gohir.A08G029900, Gohir.D12G102100, Gohir.A01G117400, Gohir.A05G010300, Gohir.A09G050000, Gohir.A13G147800, Gohir.D11G135800, Gohir.D03G146900, Gohir.A05G144500,
Gohir.A09G054500, Gohir.A08G013500, Gohir.D05G207300, Gohir.A13G041600, Gohir.D09G076800, Gohir.A10G025500, Gohir.D08G023900, Gohir.A02G044704, Gohir.D07G003600, Gohir.D12G168100, Gohir.A11G130100, Gohir.D05G096300, Gohir.D09G051200, Gohir.D08G251900, Gohir.A09G156800, Gohir.D01G046200, Gohir.A01G012500, Gohir.A03G021800, Gohir.A04G137600, Gohir.A03G101100, Gohir.A05G141900, Gohir.A09G076900, Gohir.A09G072200, Gohir.D05G087400, Gohir.D13G080000,
Gohir.D13G152400, Gohir.D08G159100, Gohir.A06G187900, Gohir.D06G009700, Gohir.A04G011132, Gohir.A06G105800, Gohir.D08G107200, Gohir.D09G010700, Gohir.A03G157200, Gohir.D08G130650, Gohir.D11G022465, Gohir.D10G186400, Gohir.A08G231500, Gohir.D01G204400, Gohir.D12G129000, Gohir.D09G149900, Gohir.A03G034300, Gohir.A11G204601, Gohir.D12G070300, Gohir.D13G142800, Gohir.A09G184500, Gohir.A09G237500, Gohir.A10G179700, Gohir.A05G308800, Gohir.D11G034900,
Gohir.A05G236950, Gohir.A05G362300, Gohir.D13G075500, Gohir.A01G102500, Gohir.D12G188800, Gohir.A02G003700, Gohir.A02G162800, Gohir.A10G078800, Gohir.A01G137000, Gohir.D04G180800, Gohir.A08G229500, Gohir.D02G084400, Gohir.D08G176350, Gohir.D02G001500, Gohir.A08G087200, Gohir.A05G204100, Gohir.D01G125000, Gohir.D10G189900, Gohir.D12G210400, Gohir.D03G103500, Gohir.A02G038300, Gohir.A13G166400, Gohir.D11G332600, Gohir.D01G078000, Gohir.A11G314500,
Gohir.D11G029800, Gohir.A05G388650, Gohir.D09G084000, Gohir.D03G170400, Gohir.D08G214500, Gohir.D08G201766, Gohir.A01G059800, Gohir.A05G281100, Gohir.D05G369500, Gohir.D02G180500, Gohir.D13G019600, Gohir.D09G029900, Gohir.A03G062600, Gohir.A12G108101, Gohir.A05G088900, Gohir.A09G133300, Gohir.D07G002200, Gohir.1Z049441, Gohir.A01G016400, Gohir.A11G031421, Gohir.D02G044400, Gohir.A04G074700, Gohir.D04G028500, Gohir.A09G169900, Gohir.D05G335700,
Gohir.D03G122600, Gohir.A07G004200, Gohir.D03G140200, Gohir.D09G071900, Gohir.D09G238400, Gohir.D13G186300, Gohir.D09G111900, Gohir.D11G273600, Gohir.A12G165000, Gohir.D06G145400, Gohir.A12G146700, Gohir.D05G283011, Gohir.A01G190600, Gohir.D01G066801, Gohir.D07G225800, Gohir.A13G018600, Gohir.A03G028400, Gohir.A12G177600, Gohir.D08G255700, Gohir.A08G197300, Gohir.A01G181400, Gohir.D08G249800, Gohir.A11G074150, Gohir.D04G028050, Gohir.D04G028400,
Gohir.A09G232200, Gohir.D04G113500, Gohir.A11G225204, Gohir.A13G196433, Gohir.D06G194000, Gohir.A11G071500, Gohir.A01G033066, Gohir.A10G143400, Gohir.A13G005450, Gohir.A11G031200, Gohir.A08G056200, Gohir.A11G097000, Gohir.A12G048700, Gohir.D06G046600, Gohir.A03G078500, Gohir.D10G026200, Gohir.A12G016100, Gohir.D10G055300, Gohir.D09G007000, Gohir.A03G041700, Gohir.A12G072500, Gohir.A11G022866, Gohir.D03G149080, Gohir.A11G015100, Gohir.A09G226300,
Gohir.D06G064100, Gohir.A03G165800, Gohir.D10G233400, Gohir.D13G215000, Gohir.A04G048900, Gohir.D06G186300, Gohir.D10G050966, Gohir.D01G016400, Gohir.A11G090800, Gohir.A08G100800, Gohir.D13G163900, Gohir.A13G075300, Gohir.A11G315600, Gohir.D12G066600, Gohir.A09G007600, Gohir.D10G165500, Gohir.A07G141300, Gohir.D05G289600, Gohir.D11G167700, Gohir.D04G148600, Gohir.D07G064200, Gohir.A06G069000, Gohir.D08G089100, Gohir.A02G001200, Gohir.A06G046200,
Gohir.A12G106400, Gohir.D11G095400, Gohir.A03G001900, Gohir.D08G149100, Gohir.A12G259800, Gohir.D12G023700, Gohir.D13G074900, Gohir.A07G151900, Gohir.D02G188700, Gohir.D09G179400, Gohir.D02G103700, Gohir.D07G102200, Gohir.D05G239050, Gohir.A12G198700, Gohir.A07G041300, Gohir.A06G012300, Gohir.D03G153400, Gohir.D02G050800, Gohir.A10G150400, Gohir.D13G156400, Gohir.D13G209300, Gohir.A08G132000, Gohir.D07G145500, Gohir.A07G001740, Gohir.D08G096950,
Gohir.A08G211850, Gohir.A07G003200, Gohir.A10G221200, Gohir.A05G102400, Gohir.D07G045400, Gohir.D09G233300, Gohir.D02G128300, Gohir.D05G144200, Gohir.D12G110100, Gohir.A13G158800, Gohir.D07G054800, Gohir.A13G152100, Gohir.A10G182100, Gohir.D11G075500, Gohir.A01G041800, Gohir.D12G116000, Gohir.D02G146100, Gohir.A03G115500, Gohir.A13G109800, Gohir.D01G027200, Gohir.D13G093100, Gohir.A11G171900, Gohir.A08G087300, Gohir.D01G029400, Gohir.A13G207700,
Gohir.A11G286700, Gohir.A11G092800, Gohir.A04G083500, Gohir.D09G129500, Gohir.A11G263300, Gohir.D01G051075, Gohir.A13G126600, Gohir.D12G081900, Gohir.A08G079500, Gohir.D08G086900, Gohir.A11G131300, Gohir.A13G101400, Gohir.A05G348700, Gohir.D08G228400, Gohir.D04G028000, Gohir.A12G207700, Gohir.A05G388300, Gohir.A11G120000, Gohir.A09G030200, Gohir.A12G099100, Gohir.D04G129800, Gohir.A13G224700, Gohir.A13G131000, Gohir.A05G388400, Gohir.D11G034600,
Gohir.A12G186000, Gohir.A01G079600, Gohir.A05G096100, Gohir.D09G152100, Gohir.D03G017500, Gohir.A13G204000, Gohir.A12G066200, Gohir.D13G201750, Gohir.A04G120400, Gohir.A11G031241, Gohir.A04G089700, Gohir.A06G001300, Gohir.D12G058800, Gohir.A10G053500, Gohir.A08G117700, Gohir.D04G107100, Gohir.D08G043300, Gohir.D13G179100, Gohir.D11G097600, Gohir.A03G165500, Gohir.D07G041300, Gohir.D12G081902, Gohir.D04G143800, Gohir.A03G123500, Gohir.A08G115600,
Gohir.D12G106532

RBR-type (36):
Gohir.A06G142060, Gohir.A05G036400, Gohir.D07G120500, Gohir.D06G082400, Gohir.D12G209700, Gohir.D05G037900, Gohir.A11G305100, Gohir.D06G145450, Gohir.A03G213600, Gohir.D04G173900, Gohir.A12G207300, Gohir.D11G320500, Gohir.A02G014600, Gohir.D09G203500, Gohir.D05G145100, Gohir.A05G197700, Gohir.D05G200700, Gohir.D09G102800, Gohir.A05G142700, Gohir.D05G146800, Gohir.D02G235100, Gohir.A10G087100, Gohir.A09G210100, Gohir.A06G084050, Gohir.A04G128800,
Gohir.D05G145000, Gohir.A02G129900, Gohir.A05G142600, Gohir.A13G087900, Gohir.A09G106100, Gohir.D03G040800, Gohir.A05G144400, Gohir.A07G116101, Gohir.D10G101300, Gohir.D02G016200, Gohir.D13G099700

MapMan bin: Protein homeostasis > ubiquitin-proteasome system > ubiquitin-fold protein conjugation > ubiquitin conjugation (ubiquitylation) > ubiquitin-ligase E3 activities
Identifier: 19.2.2.1.4
Parent bin: Protein homeostasis > ubiquitin-proteasome system > ubiquitin-fold protein conjugation > ubiquitin conjugation (ubiquitylation)
Child terms with annotated genes: Protein homeostasis > ubiquitin-proteasome system > ubiquitin-fold protein conjugation > ubiquitin conjugation (ubiquitylation) > ubiquitin-ligase E3 activities > HECT-type E3 ligase activities (26); Protein homeostasis > ubiquitin-proteasome system > ubiquitin-fold protein conjugation > ubiquitin conjugation (ubiquitylation) > ubiquitin-ligase E3 activities > U-Box E3 ligase activities (138); Protein homeostasis > ubiquitin-proteasome system > ubiquitin-fold protein conjugation > ubiquitin conjugation (ubiquitylation) > ubiquitin-ligase E3 activities > RING-domain E3 ligase activities (526); Protein homeostasis > ubiquitin-proteasome system > ubiquitin-fold protein conjugation > ubiquitin conjugation (ubiquitylation) > ubiquitin-ligase E3 activities > RBR-type E3 ligase activities (36)
